Organism: Pseudoteredinibacter isoporae. Proteins placed by automatic annotation (unreviewed entries).

Sub-pathway: menaquinol from 1,4-dihydroxy-2-naphthoate
Step 1 of 2: 1,4-dihydroxy-2-naphthoate polyprenyltransferase (EC 2.5.1.74). Genes: menA (HNR48_001243, A0A7X0MVC7)
  an all-trans-polyprenyl diphosphate + 1,4-dihydroxy-2-naphthoate + H(+) = a 2-demethylmenaquinol + CO2 + diphosphate [RHEA:26478]
Step 2 of 2: demethylmenaquinone methyltransferase (EC 2.1.1.163); 2-methoxy-6-polyprenyl-1,4-benzoquinol methylase (EC 2.1.1.201). Genes: ubiE (HNR48_000118, A0A7X0MUB6)
  a 2-demethylmenaquinol + S-adenosyl-L-methionine = a menaquinol + S-adenosyl-L-homocysteine + H(+) [RHEA:42640]
  a 2-methoxy-6-(all-trans-polyprenyl)benzene-1,4-diol + S-adenosyl-L-methionine = a 5-methoxy-2-methyl-3-(all-trans-polyprenyl)benzene-1,4-diol + S-adenosyl-L-homocysteine + H(+) [RHEA:28286]

Pathway: menaquinone biosynthesis (quinol/quinone metabolism) in Pseudoteredinibacter isoporae.
